2-deoxy-D-ribose 1-phosphate degradation in Aquarana catesbeiana

Class: Carbohydrate degradation. Proteins placed by automatic annotation (unreviewed entries).

Sub-pathway: D-glyceraldehyde 3-phosphate and acetaldehyde from 2-deoxy-alpha-D-ribose 1-phosphate
Step 2 of 2: deoxyribose-phosphate aldolase (EC 4.1.2.4). Genes: AB205_0183660 (A0A2G9S6D9)
  2-deoxy-D-ribose 5-phosphate = D-glyceraldehyde 3-phosphate + acetaldehyde [RHEA:12821]
